Organism: Ignatzschineria ureiclastica. Proteins placed by automatic annotation (unreviewed entries).

Member: enoyl-[acyl-carrier-protein] reductase (NADH) (EC 1.3.1.9). Genes: DC083_04545 (A0A2U2AEU3)
  a 2,3-saturated acyl-[ACP] + NAD(+) = a (2E)-enoyl-[ACP] + NADH + H(+) [RHEA:10240]
Member: beta-ketoacyl-[acyl-carrier-protein] synthase III (EC 2.3.1.180). Genes: fabH (DC083_04585, A0A2U2AEU4)
  malonyl-[ACP] + acetyl-CoA + H(+) = 3-oxobutanoyl-[ACP] + CO2 + CoA [RHEA:12080]
Member: 3-hydroxyacyl-[acyl-carrier-protein] dehydratase (EC 4.2.1.59); trans-2-decenoyl-[acyl-carrier-protein] isomerase (EC 5.3.3.14). Genes: fabA (DC083_01015, A0A2U2AHL0)
  a (3R)-hydroxyacyl-[ACP] = a (2E)-enoyl-[ACP] + H2O [RHEA:13097]
  (3R)-hydroxydecanoyl-[ACP] = (2E)-decenoyl-[ACP] + H2O [RHEA:41860]
  (2E)-decenoyl-[ACP] = (3Z)-decenoyl-[ACP] [RHEA:23568]
Member: 3-oxoacyl-[acyl-carrier-protein] reductase (EC 1.1.1.100). Genes: fabG (DC083_00390, A0A2U2AGB0)
  a (3R)-hydroxyacyl-[ACP] + NADP(+) = a 3-oxoacyl-[ACP] + NADPH + H(+) [RHEA:17397]
Member: beta-ketoacyl-[acyl-carrier-protein] synthase I (EC 2.3.1.41). Genes: DC083_01020 (A0A2U2AGL8)
  a fatty acyl-[ACP] + malonyl-[ACP] + H(+) = a 3-oxoacyl-[ACP] + holo-[ACP] + CO2 [RHEA:22836]
  (3Z)-decenoyl-[ACP] + malonyl-[ACP] + H(+) = 3-oxo-(5Z)-dodecenoyl-[ACP] + holo-[ACP] + CO2 [RHEA:54940]
Member: beta-ketoacyl-[acyl-carrier-protein] synthase I (EC 2.3.1.41); beta-ketoacyl-[acyl-carrier-protein] synthase II (EC 2.3.1.179). Genes: fabF (DC083_00380, A0A2U2AGB1)
  a fatty acyl-[ACP] + malonyl-[ACP] + H(+) = a 3-oxoacyl-[ACP] + holo-[ACP] + CO2 [RHEA:22836]
  (9Z)-hexadecenoyl-[ACP] + malonyl-[ACP] + H(+) = 3-oxo-(11Z)-octadecenoyl-[ACP] + holo-[ACP] + CO2 [RHEA:55040]
Other members. Genes: DC083_03115 (A0A2U2AFL9), acpP (DC083_00385, A0A2U2AGB6)

Pathway: fatty acid biosynthesis (lipid metabolism) in Ignatzschineria ureiclastica.
